One subsystem of AGORA2 Prevotella bergensis DSM 17361, a genome-scale metabolic model of Prevotella bergensis DSM 17361, version 2.01: 11 reactions and 11 genes.
Reactions are grouped by the subsystem they have in other AGORA2 strains.

1. arabinose-5-phosphate isomerase, EC 5.3.1.13
   D-ribulose 5-phosphate(2-) <-> D-Arabinose 5-phosphate  (cytoplasm)
   Genes: HMPREF0645_RS07215

2. L-arabinose isomerase, EC 5.3.1.4
   L-arabinose <-> L-Ribulose  (cytoplasm)
   Genes: HMPREF0645_RS00915

3. glucuronate isomerase (D-glucuronate), EC 5.3.1.12
   D-glucuronate <-> D-Fructuronate  (cytoplasm)
   Genes: HMPREF0645_RS06515

4. Mannonate oxidoreductase, EC 1.1.1.57
   D-Mannonate + NAD+ <-> D-Fructuronate + H+ + NADH  (cytoplasm)
   Genes: HMPREF0645_RS06620

5. glucuronate isomerase (D-galacturonate), EC 5.3.1.12
   D-Galacturonate <-> D-Tagaturonate  (cytoplasm)
   Genes: HMPREF0645_RS06515

6. tagaturonate reductase, EC 1.1.1.58
   D-Altronate + NAD+ <-> H+ + NADH + D-Tagaturonate  (cytoplasm)
   Genes: HMPREF0645_RS12280

7. D-mannonate hydrolyase, EC 4.2.1.8
   D-Mannonate -> 2-Dehydro-3-deoxy-D-gluconate + H2O  (cytoplasm)
   Genes: HMPREF0645_RS06615

8. 2-dehydro-3-deoxygluconokinase, EC 2.7.1.178, 2.7.1.45
   2-Dehydro-3-deoxy-D-gluconate + ATP -> 2-Dehydro-3-deoxy-D-gluconate 6-phosphate + ADP + H+  (cytoplasm)
   Genes: HMPREF0645_RS00055 or HMPREF0645_RS11075

9. L-ribulose-phosphate 4-epimerase, EC 5.1.3.4
   L-Ribulose 5-phosphate <-> D-xylulose 5-phosphate(2-)  (cytoplasm)
   Genes: HMPREF0645_RS00920

10. Rhamnulokinase, EC 2.7.1.5
   ATP + L-xylulose <-> ADP + H+ + L-Xylulose 1-phosphate  (cytoplasm)
   Genes: HMPREF0645_RS04185

11. xylose isomerase, EC 5.3.1.5
   aldehydo-D-xylose <-> D-xylulose  (cytoplasm)
   Genes: HMPREF0645_RS02325

Genes: HMPREF0645_RS07215, HMPREF0645_RS00915, HMPREF0645_RS00055, HMPREF0645_RS11075, HMPREF0645_RS06515, HMPREF0645_RS06620, HMPREF0645_RS06615, HMPREF0645_RS00920, HMPREF0645_RS04185, HMPREF0645_RS12280, HMPREF0645_RS02325

Subsystem: Pentose and glucuronate interconversions